Organism: Pseudarthrobacter chlorophenolicus A6. Proteins placed by automatic annotation (unreviewed entries).

Sub-pathway: phenylpyruvate from prephenate
Step 1 of 1: prephenate dehydratase (EC 4.2.1.51). Genes: Achl_3606 (B8H6N6), pheA (Achl_0282, B8H9P8)
  prephenate + H(+) = 3-phenylpyruvate + CO2 + H2O [RHEA:21648]

Pathway: L-phenylalanine biosynthesis (amino-acid biosynthesis) in Pseudarthrobacter chlorophenolicus A6.
